Organism: Brassica oleracea
Source: MapMan bin assignment (PLAZA 5.0)

Genes assigned to this bin (1):
- BolC4t26415H

MapMan bin: DNA damage response > nucleotide excision repair (NER) > XPF-ERCC1 DNA repair endonuclease complex > endonuclease component XPF
Identifier: 14.6.4.1
Parent bin: DNA damage response > nucleotide excision repair (NER) > XPF-ERCC1 DNA repair endonuclease complex
